Biosynthesis of various plant secondary metabolites - Fusarium falciforme
KEGG pathway ffc00999
Organism: Fusarium falciforme (Eukaryotes > Fungi > Ascomycetes > Sordariomycetes)
The steps and any description are KEGG's general ones. This genome's genes are matched to them by orthology.
Class: Metabolism > Biosynthesis of other secondary metabolites

[Reactions]
* L-Methionine => S-Adenosyl-L-methionine. Orthophosphate + Diphosphate + S-Adenosyl-L-methionine <=> ATP + L-Methionine + H2O (R00177, EC 2.5.1.6). Catalysed by S-adenosylmethionine synthetase: NCS54_00108900.
* cis-beta-D-Glucosyl-2-hydroxycinnamate => cis-2-Hydroxycinnamate. cis-beta-D-Glucosyl-2-hydroxycinnamate + H2O <=> cis-2-Hydroxycinnamate + D-Glucose (R04998, EC 3.2.1.21). Catalysed by beta-glucosidase: NCS54_00356200, NCS54_00585600, NCS54_00911100, NCS54_01224100, NCS54_01452100; beta-glucosidase: NCS54_00155800, NCS54_00179400, NCS54_00344500, NCS54_00357100, NCS54_00372000, NCS54_00389400, NCS54_00449600, NCS54_00465900, NCS54_00467000, NCS54_00477400, NCS54_00606700, NCS54_00624600, NCS54_00752300, NCS54_00754000, NCS54_00756200, NCS54_00854800, NCS54_00867600, NCS54_00868900, NCS54_00882600, NCS54_00907100, NCS54_00909000, NCS54_00910900, NCS54_01063000, NCS54_01171700, NCS54_01194800, NCS54_01197100, NCS54_01216200, NCS54_01230300, NCS54_01308700, NCS54_01326400, NCS54_01332100, NCS54_01349700, NCS54_01354000, NCS54_01361500, NCS54_01367700, NCS54_01414000, NCS54_01458900.
* 3-Dehydroshikimate => 3,5-Dehydroshikimate. 3-Dehydroshikimate + NADP+ <=> 3,5-Dehydroshikimate + NADPH + H+ (R12885, EC 1.1.1.25). Catalysed by pentafunctional AROM polypeptide: NCS54_01054600.
